Organism: Schistosoma curassoni. Proteins placed by automatic annotation (unreviewed entries).

Member: very-long-chain (3R)-3-hydroxyacyl-CoA dehydratase (EC 4.2.1.134). Genes: SCUD_LOCUS14340 (A0A183KH41)
  a very-long-chain (3R)-3-hydroxyacyl-CoA = a very-long-chain (2E)-enoyl-CoA + H2O [RHEA:45812]
Other members. Genes: SCUD_LOCUS14501 (A0A183KHK0)

Pathway: fatty acid biosynthesis (lipid metabolism) in Schistosoma curassoni.
